Complex: Predicted complex PSTPIP2-PTPN12
Organism: Homo sapiens
Complex Portal accession: CPX-10746

Components:
PTPN12 (Tyrosine-protein phosphatase non-receptor type 12, UniProt Q05209)
PSTPIP2 (Proline-serine-threonine phosphatase-interacting protein 2, UniProt Q9H939)

hu.MAP: huMAP3_04574.1
Evidence: machine learning method evidence used in automatic assertion (ECO:0008004)